# RNA processing > pre-RNA splicing > U2-type-intron-specific major spliceosome > U4/U6 U5 small nuclear ribonucleoprotein particle (snRNP) > protein factor (USP39)

Organism: Solanum lycopersicum
Source: MapMan bin assignment (MapMan store resource 539)

Genes assigned to this bin (1):
- LOC101263781 (uncharacterized LOC101263781)

Identifier: 16.1.1.5.4
Parent bin: RNA processing > pre-RNA splicing > U2-type-intron-specific major spliceosome > U4/U6 U5 small nuclear ribonucleoprotein particle (snRNP)
